MapMan bin: Carbohydrate metabolism > fermentation > lactic acid fermentation
Species: Arabidopsis thaliana
Database: MapMan bin assignment (MapMan store resource 532)
Identifier: 3.11.2
Parent bin: Carbohydrate metabolism > fermentation
Child terms with annotated genes: Carbohydrate metabolism > fermentation > lactic acid fermentation > L-lactate dehydrogenase (1)

Carbohydrate metabolism > fermentation > lactic acid fermentation > L-lactate dehydrogenase (1):
- AT4G17260 (Lactate/malate dehydrogenase family protein)
